Organism: Escherichia coli O83:H1 str. NRG 857C. Proteins placed by automatic annotation (unreviewed entries).

Sub-pathway: L-seryl-tRNA(Sec) from L-serine and tRNA(Sec)
Step 1 of 1: serine--tRNA ligase (EC 6.1.1.11). Genes: serS (NRG857_04075, A0A0H3EHP3)
  tRNA(Ser) + L-serine + ATP = L-seryl-tRNA(Ser) + AMP + diphosphate + H(+) [RHEA:12292]
  tRNA(Sec) + L-serine + ATP = L-seryl-tRNA(Sec) + AMP + diphosphate + H(+) [RHEA:42580]

Sub-pathway: selenocysteinyl-tRNA(Sec) from L-seryl-tRNA(Sec) (bacterial route)
Step 1 of 1: L-seryl-tRNA(Sec) selenium transferase (EC 2.9.1.1). Genes: selA (NRG857_17870, A0A0H3EQF8)
  L-seryl-tRNA(Sec) + selenophosphate + H(+) = L-selenocysteinyl-tRNA(Sec) + phosphate [RHEA:22728]

Pathway: selenocysteinyl-tRNA(Sec) biosynthesis (aminoacyl-trna biosynthesis) in Escherichia coli O83:H1 str. NRG 857C.
